One subsystem of EMBL GEMs Marinobacter persicus IBRC M 10445, a genome-scale metabolic model of Marinobacter persicus IBRC M 10445: 17 reactions and 7 genes.
The model file names no subsystems; reactions are grouped by the subsystem or pathway that their identifiers have in BiGG, VMH, KEGG or MetaCyc, so a group may be only a fragment of its pathway.

reaction | equation | compartment | EC | gene rule | PMID
Catechol 2 3 dioxygenase | O2 + Catechol → 2-Hydroxymuconate semialdehyde | cytosol | 1.13.11.2 | WP_091701777.1 | -
2 Hydroxymuconate semialdehyde | H2O + NAD+ + 2-Hydroxymuconate semialdehyde → 3 H+ + NADH + 2-Hydroxymuconate | cytosol | 1.2.1.85 | WP_091701779.1 | -
4 oxalocrotonate tautomerase | 2-Hydroxymuconate ⇌ 4-oxalocrotonate | cytosol | 5.3.2.6 | WP_043313090.1 | -
4 oxalocrotonate decarboxylase | H+ + 4-oxalocrotonate → CO2 + 2-Oxopent-4-enoate | cytosol | - | WP_091705276.1 | -
2 hydroxymuconic semi aldehyde | H2O + 2-Hydroxymuconate semialdehyde → Formate + 2 H+ + 2-Oxopent-4-enoate | cytosol | 3.7.1.9 | WP_091701783.1 | -
Toluene monooxygenase  pWW0 | H+ + NADH + O2 + P-methyltoluene → H2O + NAD+ + 4-methylbenzyl alcohol | cytosol | 1.14.13.- | - | -
Benzyl alcohol dehydrogenase | NAD+ + 4-methylbenzyl alcohol → H+ + NADH + P-methylbenzaldehyde | cytosol | 1.1.1.90 | - | -
Benzaldehyde dehydrogenase | H2O + NAD+ + P-methylbenzaldehyde → 2 H+ + NADH + P-toluate | cytosol | 1.2.1.28, 1.2.1.3, 1.2.1.7 | - | -
Benzoate 1 2 dioxygenase | H+ + NADH + O2 + P-toluate → NAD+ + Cis-1,2-Dihydroxy-4-methylcyclohexa-3,5-diene-1-carboxylate | cytosol | 1.14.12.- | - | -
1 2 dihydrodihydroxybenzoate dehydrogenase | NAD+ + Cis-1,2-Dihydroxy-4-methylcyclohexa-3,5-diene-1-carboxylate → CO2 + NADH + 4-Methylcatechol | cytosol | 1.3.1.67 | - | -
Catechol 2 3 dioxygenase | O2 + 4-Methylcatechol → H+ + 2-Hydroxy-5-methyl-cis,cis-muconic semialdehyde | cytosol | 1.13.11.2 | WP_091701777.1 | -
2 Hydroxymuconate semialdehyde | H2O + NAD+ + 2-Hydroxy-5-methyl-cis,cis-muconic semialdehyde → 2 H+ + NADH + 2-Hydroxy-5-methyl-cis,cis-muconate | cytosol | 1.2.1.85 | WP_091701779.1 | -
4 oxalocrotonate tautomerase  pXylene | 2-Hydroxy-5-methyl-cis,cis-muconate ⇌ 2-oxo-5-methyl-cis-muconate | cytosol | 5.3.2.6 | WP_043313090.1 | -
4 oxalocrotonate decarboxylase p xylene | H+ + 2-oxo-5-methyl-cis-muconate → CO2 + 2-Hydroxy-cis-hex-2,4-dienoate | cytosol | 4.1.1.77 | WP_091705276.1 | -
2 oxopent 4 enoate hydratase p xylene | H2O + 2-Hydroxy-cis-hex-2,4-dienoate → 4-Hydroxy-2-oxohexanoic acid | cytosol | 4.2.1.132 | WP_091701784.1 | -
4-hydroxy-2-oxopentanoate aldolase(p-xylene) | 4-Hydroxy-2-oxohexanoic acid → Propanal + Pyruvate | cytosol | 4.1.3.43 | WP_091701789.1 | -
2 hydroxymuconic semi aldehyde  p xylene | H2O + 2-Hydroxy-5-methyl-cis,cis-muconic semialdehyde → Formate + H+ + 2-Hydroxy-cis-hex-2,4-dienoate | cytosol | 3.7.1.9 | WP_091701783.1 | -

Genes: WP_091701777.1, WP_091705276.1, WP_043313090.1, WP_091701779.1, WP_091701783.1, WP_091701789.1, WP_091701784.1

Subsystem: Aromatic Compounds Degradation, Toluene Pathway